Heme O biosynthesis in Ectopseudomonas chengduensis

Class: Porphyrin-containing compound metabolism. Proteins placed by automatic annotation (unreviewed entries).

Sub-pathway: heme O from protoheme
Step 1 of 1: heme o synthase (EC 2.5.1.141). Genes: cyoE (SAMN05216576_101335, A0A1G6IM40), cyoE (SAMN05216576_109178, A0A1G6RD95)
  heme b + (2E,6E)-farnesyl diphosphate + H2O = Fe(II)-heme o + diphosphate [RHEA:28070]
